# FANCA
Organism: Homo sapiens
Evidence: text mining, prediction, high-throughput screens or automatic expansion of pathway diagrams; not curated as such by hand
Identifier: O15360
Protein name: Fanconi anemia group A protein

Text-mined or predicted regulation:
1. SGK1 (Serine/threonine-protein kinase Sgk1) acts on FANCA [NetworKIN; PMID 17570479]
2. Transcription factors without a cited paper, each regulates transcription of FANCA: BATF, BCL11A, BCL3, BCLAF1, CHD2, EBF1, EP300, IRF4, JUND, MEF2A, NANOG, NFKB1, PAX5, PBX3, POU5F1, RXRA, SP1, SRF, TCF12, USF1, YY1, ZEB1 [ENCODE-distal]; CEBPA, ETS1, FOS, GATA3, MITF, PRDM14, STAT1, TFAP2C [PAZAR, DoRothEA confidence D]; CTCF, EGR1, SPI1 [ENCODE-distal, PAZAR, DoRothEA confidence D]; E2F4 [PAZAR, ReMap, DoRothEA confidence B]; E2F6 [ENCODE-distal, ENCODE-proximal]; GLYR1, MYNN, SMAD5 [ReMap, DoRothEA confidence D]; IRF2 [HOCOMOCO, ReMap, DoRothEA confidence C]; MYC [RegNetwork, TRED, DoRothEA confidence D]; POU2F2 [ENCODE-distal, ReMap, DoRothEA confidence D]
3. Phosphorylation at Ser1149 by SGK1 [KEA; PMID 17570479]